A KEGG organism pathway
Organism: Streptomyces albireticuli (Prokaryotes > Bacteria > Actinomycetota > Streptomyces)
The steps and any description are KEGG's general ones. This genome's genes are matched to them by orthology.

## Reaction sequence 1 (genes listed for only part of it)
(1) L-Aspartate => 4-Phospho-L-aspartate. ATP + L-Aspartate <=> ADP + 4-Phospho-L-aspartate (R00480, EC 2.7.2.4). Catalysed by aspartate kinase: lysC (SMD11_3178).
(2) 4-Phospho-L-aspartate => L-Aspartate 4-semialdehyde. L-Aspartate 4-semialdehyde + Orthophosphate + NADP+ <=> 4-Phospho-L-aspartate + NADPH + H+ (R02291, EC 1.2.1.11). Catalysed by aspartate-semialdehyde dehydrogenase: asd (SMD11_3177), asd (SMD11_4491).
(3) L-Aspartate 4-semialdehyde <=> L-Homoserine. L-Homoserine + NAD+ <=> L-Aspartate 4-semialdehyde + NADH + H+ (R01773, EC 1.1.1.3). Catalysed by homoserine dehydrogenase: SMD11_2223. Alternatively: L-Homoserine + NADP+ <=> L-Aspartate 4-semialdehyde + NADPH + H+ (R01775, EC 1.1.1.3). Catalysed by homoserine dehydrogenase: SMD11_2223.
(4) L-Homoserine <=> O-Succinyl-L-homoserine. Succinyl-CoA + L-Homoserine <=> CoA + O-Succinyl-L-homoserine (R01777, EC 2.3.1.46). Catalysed by homoserine O-acetyltransferase/O-succinyltransferase: metX (SMD11_0247).
(5) O-Succinyl-L-homoserine => L-Cystathionine. O-Succinyl-L-homoserine + L-Cysteine <=> L-Cystathionine + Succinate (R03260, EC 2.5.1.48). Catalysed by cystathionine gamma-synthase: metB (SMD11_2546).
(6) From the product of step 3: L-Homoserine => O-Phospho-L-homoserine. ATP + L-Homoserine <=> ADP + O-Phospho-L-homoserine (R01771, EC 2.7.1.39). Catalysed by homoserine kinase: thrB1 (SMD11_2221).
(7) O-Phospho-L-homoserine => L-Cystathionine. Reaction R13363. No gene is listed for this step.
(8) L-Cystathionine => L-Homocysteine. L-Cystathionine + H2O <=> L-Homocysteine + Ammonia + Pyruvate (R01286, EC 4.4.1.13). Catalysed by cysteine-S-conjugate beta-lyase: patB (SMD11_5980).
(9) L-Homocysteine => L-Methionine. 5-Methyltetrahydrofolate + L-Homocysteine <=> Tetrahydrofolate + L-Methionine (R00946, EC 2.1.1.13). Catalysed by 5-methyltetrahydrofolate--homocysteine methyltransferase: metH (SMD11_5358). Alternatively: 5-Methyltetrahydropteroyltri-L-glutamate + L-Homocysteine <=> Tetrahydropteroyltri-L-glutamate + L-Methionine (R04405, EC 2.1.1.14). Catalysed by 5-methyltetrahydropteroyltriglutamate--homocysteine methyltransferase: metE (SMD11_6363).

## Reaction sequence 2
(1) L-Methionine => S-Adenosyl-L-methionine. Orthophosphate + Diphosphate + S-Adenosyl-L-methionine <=> ATP + L-Methionine + H2O (R00177, EC 2.5.1.6). Catalysed by S-adenosylmethionine synthetase: metK (SMD11_5558), metK (SMD11_6761).
(2) S-Adenosyl-L-methionine => S-Adenosyl-L-homocysteine. S-Adenosyl-L-methionine + DNA cytosine <=> S-Adenosyl-L-homocysteine + 5-Methylcytosine in DNA (R04858, EC 2.1.1.37). Catalysed by DNA (cytosine-5)-methyltransferase 1: SMD11_3674.
(3) S-Adenosyl-L-homocysteine => L-Homocysteine. S-Adenosyl-L-homocysteine + H2O <=> Adenosine + L-Homocysteine (R00192, EC 3.13.2.1). Catalysed by adenosylhomocysteinase: SMD11_4202.
(4) L-Serine + L-Homocysteine => L-Cystathionine. L-Serine + L-Homocysteine <=> L-Cystathionine + H2O (R01290, EC 4.2.1.22). Catalysed by cystathionine beta-synthase: SMD11_0978, SMD11_4147.

## Further reactions
- S-Adenosylmethioninamine => 5'-Methylthioadenosine. S-Adenosylmethioninamine + Putrescine <=> 5'-Methylthioadenosine + Spermidine (R01920, EC 2.5.1.16). Catalysed by spermidine synthase: speE (SMD11_3599).
- 5'-Methylthioadenosine => S-Methyl-5-thio-D-ribose 1-phosphate. 5'-Methylthioadenosine + Orthophosphate <=> Adenine + S-Methyl-5-thio-D-ribose 1-phosphate (R01402, EC 2.4.2.28). Catalysed by 5'-methylthioadenosine phosphorylase: SMD11_4017; purine-nucleoside/S-methyl-5'-thioadenosine phosphorylase / adenosine deaminase: yfiH (SMD11_4973).
- S-Methyl-5-thio-D-ribose 1-phosphate <=> S-Methyl-5-thio-D-ribulose 1-phosphate (R04420, EC 5.3.1.23). Catalysed by methylthioribose-1-phosphate isomerase: mtnA (SMD11_4208).
- O-Acetyl-L-serine + Hydrogen sulfide => L-Cysteine. O-Acetyl-L-serine + Hydrogen sulfide <=> L-Cysteine + Acetate (R00897, EC 2.5.1.47). Catalysed by cysteine synthase: cysK (SMD11_0642).
- Methanethiol => L-Methionine. O-Acetyl-L-homoserine + Methanethiol <=> L-Methionine + Acetate (R00651, EC 2.5.1.49). Catalysed by O-acetylhomoserine (thiol)-lyase: SMD11_0249.
- L-Homocysteine => L-Methionine. S-Methyl-L-methionine + L-Homocysteine <=> 2 L-Methionine (R11063, EC 2.1.1.10). Catalysed by homocysteine S-methyltransferase: mmuM (SMD11_1634).
- L-Homoserine => O-Acetyl-L-homoserine. Acetyl-CoA + L-Homoserine <=> CoA + O-Acetyl-L-homoserine (R01776, EC 2.3.1.31). Catalysed by homoserine O-acetyltransferase/O-succinyltransferase: metX.
- O-Acetyl-L-homoserine => L-Homocysteine. O-Acetyl-L-homoserine + Hydrogen sulfide <=> L-Homocysteine + Acetate (R01287, EC 2.5.1.49). Catalysed by O-acetylhomoserine (thiol)-lyase: SMD11_0249.
- O-Acetyl-L-homoserine => L-Homocysteine. O-Acetyl-L-homoserine + Thiosulfate + Thioredoxin + H+ <=> L-Homocysteine + Sulfite + Thioredoxin disulfide + Acetate (R02026). Catalysed by cystathionine gamma-synthase: metB; O-acetylhomoserine (thiol)-lyase: SMD11_0249.
- O-Acetyl-L-homoserine => L-Cystathionine. O-Acetyl-L-homoserine + L-Cysteine <=> L-Cystathionine + Acetate (R03217, EC 2.5.1.48). Catalysed by cystathionine gamma-synthase: metB.
- O-Succinyl-L-homoserine => 2-Oxobutanoate. O-Succinyl-L-homoserine + H2O <=> 2-Oxobutanoate + Succinate + Ammonia (R00999, EC 2.5.1.48). Catalysed by cystathionine gamma-synthase: metB.
- 2-Oxobutanoate <=> (S)-2-Aminobutanoate. (S)-2-Aminobutanoate + 2-Oxoglutarate <=> 2-Oxobutanoate + L-Glutamate (R10991, EC 2.6.1.42). Catalysed by branched-chain amino acid aminotransferase: SMD11_2037, SMD11_5486.
- (S)-2-Aminobutanoate => gamma-L-Glutamyl-L-2-aminobutyrate. ATP + L-Glutamate + (S)-2-Aminobutanoate <=> ADP + Orthophosphate + gamma-L-Glutamyl-L-2-aminobutyrate (R10993, EC 6.3.2.2). Catalysed by glutamate---cysteine ligase: gshA (SMD11_0804).
- O-Succinyl-L-homoserine => L-Homocysteine. O-Succinyl-L-homoserine + Hydrogen sulfide <=> L-Homocysteine + Succinate (R01288, EC 2.5.1.48). Catalysed by cystathionine gamma-synthase: metB.
- L-Cysteine <=> Pyruvate. L-Cysteine + H2O <=> Hydrogen sulfide + Pyruvate + Ammonia (R00782, EC 4.4.1.13, 4.4.1.28). Catalysed by cysteine-S-conjugate beta-lyase: patB; L-cysteine desulfidase: cysK.
- 3-Sulfino-L-alanine => 3-Sulfinylpyruvate. 3-Sulfino-L-alanine + 2-Oxoglutarate <=> 3-Sulfinylpyruvate + L-Glutamate (R02619, EC 2.6.1.1). Catalysed by aspartate aminotransferase: SMD11_3815.
- Mercaptopyruvate => Pyruvate. Mercaptopyruvate + Thioredoxin <=> Hydrogen sulfide + Pyruvate + Thioredoxin disulfide (R03105, EC 2.8.1.2). Catalysed by thiosulfate/3-mercaptopyruvate sulfurtransferase: SMD11_1764, SMD11_2936.
- L-Cysteine <=> Mercaptopyruvate. L-Cysteine + 2-Oxoglutarate <=> Mercaptopyruvate + Glutamate (R00896, EC 2.6.1.1). Catalysed by aspartate aminotransferase: SMD11_3815.
- L-Cysteate <=> 3-Sulfopyruvate. L-Cysteate + 2-Oxoglutarate <=> 3-Sulfopyruvate + L-Glutamate (R02433, EC 2.6.1.1). Catalysed by aspartate aminotransferase: SMD11_3815.
- L-Cysteine <=> D-Cysteine (R00903, EC 5.1.1.10). Catalysed by amino-acid racemase: SMD11_6829.
- L-Cystine => Thiocysteine. L-Cystine + H2O <=> Pyruvate + Ammonia + Thiocysteine (R02408, EC 4.4.1.13). Catalysed by cysteine-S-conjugate beta-lyase: patB.
- L-Serine => Dehydroalanine. L-Serine <=> Dehydroalanine + H2O (R00590, EC 4.3.1.17). Catalysed by L-serine dehydratase: SMD11_2107.
- O-Phospho-L-serine <=> 3-Phosphonooxypyruvate. O-Phospho-L-serine + 2-Oxoglutarate <=> 3-Phosphonooxypyruvate + L-Glutamate (R04173, EC 2.6.1.52). Catalysed by phosphoserine aminotransferase: serC (SMD11_2785).
- 3-Phosphonooxypyruvate <=> 3-Phospho-D-glycerate. 3-Phospho-D-glycerate + NAD+ <=> 3-Phosphonooxypyruvate + NADH + H+ (R01513, EC 1.1.1.95). Catalysed by D-3-phosphoglycerate dehydrogenase / 2-oxoglutarate reductase: serA (SMD11_2058), serA (SMD11_6888).
- O-Phospho-L-serine => L-Cysteine. O-Phospho-L-serine + Hydrogen sulfide <=> L-Cysteine + Orthophosphate (R07274, EC 2.5.1.47). Catalysed by cysteine synthase: cysK.
- O-Phospho-L-serine => S-Sulfo-L-cysteine. O-Phospho-L-serine + Thiosulfate <=> S-Sulfo-L-cysteine + Orthophosphate (R12092, EC 2.8.5.1). Catalysed by S-sulfo-L-cysteine synthase (3-phospho-L-serine-dependent): cysK (SMD11_0828), cysK (SMD11_3205), cysK (SMD11_3206).
- (2R)-3-Sulfolactate <=> 3-Sulfopyruvate. (2R)-3-Sulfolactate + NAD+ <=> 3-Sulfopyruvate + NADH + H+ (R07136, EC 1.1.1.37). Catalysed by malate dehydrogenase: mdh (SMD11_2688).

The pathway described above: Cysteine and methionine metabolism - Streptomyces albireticuli
KEGG pathway salj00270
Class: Metabolism > Amino acid metabolism

Cysteine and methionine are sulfur-containing amino acids. Cysteine is synthesized from serine through different pathways in different organism groups. In bacteria and plants, cysteine is converted from serine (via acetylserine) by transfer of hydrogen sulfide. In animals, methionine-derived homocysteine is used as sulfur source and its condensation product with serine (cystathionine) is converted to cysteine. Cysteine is metabolized to pyruvate in multiple routes. Methionine is an essential amino acid, which animals cannot synthesize. In bacteria and plants, methionine is synthesized from aspartate. S-Adenosylmethionine (SAM), synthesized from methionine and ATP, is a methyl group donor in many important transfer reactions including DNA methylation for regulation of gene expression. SAM may also be used to regenerate methionine in the methionine salvage pathway.

## Modules complete in this genome
- Methionine degradation (M00035)
- Methionine biosynthesis, aspartate => homoserine => methionine (M00017)
